Organism: Micromonospora zingiberis. Proteins placed by automatic annotation (unreviewed entries).

Sub-pathway: sirohydrochlorin from precorrin-2
Step 1 of 1: precorrin-2 dehydrogenase (EC 1.3.1.76). Genes: cobA (E0H26_18750, A0A4R0GFP4)
  precorrin-2 + NAD(+) = sirohydrochlorin + NADH + 2 H(+) [RHEA:15613]

Pathway: siroheme biosynthesis (porphyrin-containing compound metabolism) in Micromonospora zingiberis.
